Organism: Physcomitrium patens
Source: MapMan bin assignment (MapMan store resource 542)

Genes assigned to this bin (9):
pp3c12_2070v3.1, pp3c15_9180v3.1, pp3c17_4370v3.1, pp3c17_4375v3.1, pp3c19_2670v3.1, pp3c19_2720v3.1, pp3c22_6360v3.1, pp3c22_6370v3.1, pp3c9_14600v3.1

MapMan bin: External stimuli response > symbiont > common symbiotic signalling pathway (CSSP) > transcription factor (NIN)
Identifier: 26.10.1.8
Parent bin: External stimuli response > symbiont > common symbiotic signalling pathway (CSSP)
